Purine metabolism - Strongylocentrotus purpuratus (purple sea urchin)
KEGG pathway spu00230
Organism: Strongylocentrotus purpuratus (purple sea urchin) (Eukaryotes > Animals > other Deuterostomes > Echinoderms)
Genes are placed on KEGG's reference pathway by orthology. The organism may not use every step.
Class: Metabolism > Nucleotide metabolism

[De novo purine biosynthesis, PRPP + glutamine => IMP (module M00048, complete in this genome)]
1) 5-Phospho-alpha-D-ribose 1-diphosphate + L-Glutamine => 5-Phosphoribosylamine. 5-Phosphoribosylamine + Diphosphate + L-Glutamate <=> L-Glutamine + 5-Phospho-alpha-D-ribose 1-diphosphate + H2O (R01072, EC 2.4.2.14). Catalysed by amidophosphoribosyltransferase: 115922210, 582049.
2) 5-Phosphoribosylamine => 5'-Phosphoribosylglycinamide. ATP + 5-Phosphoribosylamine + Glycine <=> ADP + Orthophosphate + 5'-Phosphoribosylglycinamide (R04144, EC 6.3.4.13). Catalysed by phosphoribosylamine--glycine ligase / phosphoribosylglycinamide formyltransferase / phosphoribosylformylglycinamidine cyclo-ligase: gart (580766).
3) 5'-Phosphoribosylglycinamide => 5'-Phosphoribosyl-N-formylglycinamide. 10-Formyltetrahydrofolate + 5'-Phosphoribosylglycinamide <=> Tetrahydrofolate + 5'-Phosphoribosyl-N-formylglycinamide (R04325, EC 2.1.2.2). Catalysed by phosphoribosylamine--glycine ligase / phosphoribosylglycinamide formyltransferase / phosphoribosylformylglycinamidine cyclo-ligase: gart.
4) 5'-Phosphoribosyl-N-formylglycinamide => 2-(Formamido)-N1-(5'-phosphoribosyl)acetamidine. ATP + 5'-Phosphoribosyl-N-formylglycinamide + L-Glutamine + H2O <=> ADP + Orthophosphate + 2-(Formamido)-N1-(5'-phosphoribosyl)acetamidine + L-Glutamate (R04463, EC 6.3.5.3). Catalysed by phosphoribosylformylglycinamidine synthase: pfas (576564).
5) 2-(Formamido)-N1-(5'-phosphoribosyl)acetamidine => Aminoimidazole ribotide. ATP + 2-(Formamido)-N1-(5'-phosphoribosyl)acetamidine <=> ADP + Orthophosphate + Aminoimidazole ribotide (R04208, EC 6.3.3.1). Catalysed by phosphoribosylamine--glycine ligase / phosphoribosylglycinamide formyltransferase / phosphoribosylformylglycinamidine cyclo-ligase: gart.
6) Aminoimidazole ribotide => 5-Carboxyamino-1-(5-phospho-D-ribosyl)imidazole. Reaction R07404. No gene is listed for this step.
7) 5-Carboxyamino-1-(5-phospho-D-ribosyl)imidazole <=> 1-(5-Phospho-D-ribosyl)-5-amino-4-imidazolecarboxylate. Reaction R07405. No gene is listed for this step.
Alternative to steps 6-7: Aminoimidazole ribotide <=> 1-(5-Phospho-D-ribosyl)-5-amino-4-imidazolecarboxylate. 1-(5-Phospho-D-ribosyl)-5-amino-4-imidazolecarboxylate <=> Aminoimidazole ribotide + CO2 (R04209, EC 4.1.1.21). Catalysed by phosphoribosylaminoimidazole carboxylase / phosphoribosylaminoimidazole-succinocarboxamide synthase: paics (575874).
8) 1-(5-Phospho-D-ribosyl)-5-amino-4-imidazolecarboxylate <=> 1-(5'-Phosphoribosyl)-5-amino-4-(N-succinocarboxamide)-imidazole. ATP + 1-(5-Phospho-D-ribosyl)-5-amino-4-imidazolecarboxylate + L-Aspartate <=> ADP + Orthophosphate + 1-(5'-Phosphoribosyl)-5-amino-4-(N-succinocarboxamide)-imidazole (R04591, EC 6.3.2.6). Catalysed by phosphoribosylaminoimidazole carboxylase / phosphoribosylaminoimidazole-succinocarboxamide synthase: paics.
9) 1-(5'-Phosphoribosyl)-5-amino-4-(N-succinocarboxamide)-imidazole <=> 1-(5'-Phosphoribosyl)-5-amino-4-imidazolecarboxamide. 1-(5'-Phosphoribosyl)-5-amino-4-(N-succinocarboxamide)-imidazole <=> Fumarate + 1-(5'-Phosphoribosyl)-5-amino-4-imidazolecarboxamide (R04559, EC 4.3.2.2). Catalysed by adenylosuccinate lyase: 115917983, 593658.
10) 1-(5'-Phosphoribosyl)-5-amino-4-imidazolecarboxamide => 1-(5'-Phosphoribosyl)-5-formamido-4-imidazolecarboxamide. 10-Formyltetrahydrofolate + 1-(5'-Phosphoribosyl)-5-amino-4-imidazolecarboxamide <=> Tetrahydrofolate + 1-(5'-Phosphoribosyl)-5-formamido-4-imidazolecarboxamide (R04560, EC 2.1.2.3). Catalysed by phosphoribosylaminoimidazolecarboxamide formyltransferase / IMP cyclohydrolase: atic (588680).
11) 1-(5'-Phosphoribosyl)-5-formamido-4-imidazolecarboxamide <=> IMP. IMP + H2O <=> 1-(5'-Phosphoribosyl)-5-formamido-4-imidazolecarboxamide (R01127, EC 3.5.4.10). Catalysed by phosphoribosylaminoimidazolecarboxamide formyltransferase / IMP cyclohydrolase: atic.

[Adenine ribonucleotide degradation, AMP => Urate (module M00958, complete in this genome)]
1) AMP => IMP. AMP + H2O <=> IMP + Ammonia (R00181, EC 3.5.4.6). Catalysed by AMP deaminase: ampd2 (587814).
2) IMP => Inosine. IMP + H2O <=> Inosine + Orthophosphate (R01126, EC 3.1.3.5). Catalysed by 5'-nucleotidase: 591937, nt5c2 (593129); 5'-nucleotidase: 105441125, 105442306, 590091, 753743.
3) From the substrate of step 1: AMP => Adenosine. AMP + H2O <=> Adenosine + Orthophosphate (R00183, EC 3.1.3.5). Catalysed by 5'-nucleotidase: 591937, nt5c2; 5'-nucleotidase: 105441125, 105442306, 590091, 753743.
4) Adenosine => Inosine. Adenosine + H2O <=> Inosine + Ammonia (R01560, EC 3.5.4.4). Catalysed by adenosine deaminase: 580201, 586781; adenosine deaminase CECR1: 100894124, 583310.
5) Inosine <=> Hypoxanthine. Inosine + Orthophosphate <=> Hypoxanthine + alpha-D-Ribose 1-phosphate (R01863, EC 2.4.2.1). Catalysed by purine-nucleoside phosphorylase: 578392, 585994.
6) Hypoxanthine => Xanthine. Hypoxanthine + NAD+ + H2O <=> Xanthine + NADH + H+ (R01768, EC 1.17.1.4). Catalysed by xanthine dehydrogenase/oxidase: 115918813, 576712, 585597, xdh (588814), 756453. Alternatively: Hypoxanthine + Oxygen + H2O <=> Xanthine + Hydrogen peroxide (R01769, EC 1.17.3.2). Catalysed by xanthine dehydrogenase/oxidase: 115918813, 576712, 585597, xdh, 756453.
7) Xanthine => Urate. Xanthine + NAD+ + H2O <=> Urate + NADH + H+ (R02103, EC 1.17.1.4). Catalysed by xanthine dehydrogenase/oxidase: 115918813, 576712, 585597, xdh, 756453. Alternatively: Xanthine + H2O + Oxygen <=> Urate + Hydrogen peroxide (R02107, EC 1.17.3.2). Catalysed by xanthine dehydrogenase/oxidase: 115918813, 576712, 585597, xdh, 756453.

[Purine degradation, xanthine => urea (module M00546, complete in this genome)]
1) Xanthine => Urate. Reaction R02103 (115918813, 576712, 585597, xdh, 756453), as in step 7 of module M00958. Alternatively: Reaction R02107 (115918813, 576712, 585597, xdh, 756453), as in step 7 of module M00958.
2) Urate => 5-Hydroxyisourate. Urate + Oxygen + H2O <=> 5-Hydroxyisourate + Hydrogen peroxide (R02106, EC 1.7.3.3). Catalysed by urate oxidase: 588974.
3) 5-Hydroxyisourate => 5-Hydroxy-2-oxo-4-ureido-2,5-dihydro-1H-imidazole-5-carboxylate. 5-Hydroxyisourate + H2O <=> 5-Hydroxy-2-oxo-4-ureido-2,5-dihydro-1H-imidazole-5-carboxylate (R06601, EC 3.5.2.17). Catalysed by 5-hydroxyisourate hydrolase: 589020.
4) 5-Hydroxy-2-oxo-4-ureido-2,5-dihydro-1H-imidazole-5-carboxylate => (S)-Allantoin. 5-Hydroxy-2-oxo-4-ureido-2,5-dihydro-1H-imidazole-5-carboxylate <=> (S)-Allantoin + CO2 (R06604, EC 4.1.1.97). Catalysed by 2-oxo-4-hydroxy-4-carboxy-5-ureidoimidazoline decarboxylase: urad (752107).
5) (S)-Allantoin <=> Allantoate. (S)-Allantoin + H2O <=> Allantoate (R02425, EC 3.5.2.5). Catalysed by allantoinase: 105446769, 577905.
6) Allantoate <=> Urea. Allantoate + H2O <=> (S)-Ureidoglycolate + Urea (R02422, EC 3.5.3.4). Catalysed by allantoicase: allc (576479).

[Adenine ribonucleotide biosynthesis, IMP => ADP,ATP (module M00049, complete in this genome)]
1) IMP => N6-(1,2-Dicarboxyethyl)-AMP. GTP + IMP + L-Aspartate <=> GDP + Orthophosphate + N6-(1,2-Dicarboxyethyl)-AMP (R01135, EC 6.3.4.4). Catalysed by adenylosuccinate synthase: 582026.
2) N6-(1,2-Dicarboxyethyl)-AMP => AMP. N6-(1,2-Dicarboxyethyl)-AMP <=> Fumarate + AMP (R01083, EC 4.3.2.2). Catalysed by adenylosuccinate lyase: 115917983, 593658.
3) AMP <=> ADP. ATP + AMP <=> 2 ADP (R00127, EC 2.7.4.3). Catalysed by adenylate kinase: ak7 (576252), ak8 (584538), 592650, 753458; adenylate kinase: ak6 (594469); adenylate/nucleoside-diphosphate kinase: ak9 (588475). Alternatively: Nucleoside triphosphate + AMP <=> NDP + ADP (R00333, EC 2.7.4.10). Catalysed by nucleoside-triphosphate--adenylate kinase: ak3 (583479).
4) ADP <=> ATP. ATP + NDP <=> ADP + Nucleoside triphosphate (R00331, EC 2.7.4.6). Catalysed by nucleoside-diphosphate kinase: 105438171, nme6 (583346), nme7 (590350), 594617; adenylate/nucleoside-diphosphate kinase: ak9.

[Guanine ribonucleotide biosynthesis, IMP => GDP,GTP (module M00050, complete in this genome)]
1) IMP => Xanthosine 5'-phosphate. IMP + NAD+ + H2O <=> Xanthosine 5'-phosphate + NADH + H+ (R01130, EC 1.1.1.205). Catalysed by IMP dehydrogenase: 115919533, 752101.
2) Xanthosine 5'-phosphate => GMP. ATP + Xanthosine 5'-phosphate + Ammonia <=> AMP + Diphosphate + GMP (R01230, EC 6.3.5.2). Catalysed by GMP synthase (glutamine-hydrolysing): gmps (578500). Alternatively: ATP + Xanthosine 5'-phosphate + L-Glutamine + H2O <=> AMP + Diphosphate + GMP + L-Glutamate (R01231, EC 6.3.5.2). Catalysed by GMP synthase (glutamine-hydrolysing): gmps.
3) GMP <=> GDP. ATP + GMP <=> ADP + GDP (R00332, EC 2.7.4.8). Catalysed by guanylate kinase: guk1 (586667).
4) GDP <=> GTP. ATP + GDP <=> ADP + GTP (R00330, EC 2.7.4.6). Catalysed by nucleoside-diphosphate kinase: 105438171, nme6, nme7, 594617; adenylate/nucleoside-diphosphate kinase: ak9.

[Guanine ribonucleotide degradation, GMP => Urate (module M00959, complete in this genome)]
1) GMP => Guanosine. GMP + H2O <=> Guanosine + Orthophosphate (R01227, EC 3.1.3.5). Catalysed by 5'-nucleotidase: 591937, nt5c2; 5'-nucleotidase: 105441125, 105442306, 590091, 753743.
2) Guanosine <=> Guanine. Guanosine + Orthophosphate <=> Guanine + alpha-D-Ribose 1-phosphate (R02147, EC 2.4.2.1). Catalysed by purine-nucleoside phosphorylase: 578392, 585994.
3) Guanine => Xanthine. Guanine + H2O <=> Xanthine + Ammonia (R01676, EC 3.5.4.3). Catalysed by guanine deaminase: gda (100888431).
4) Xanthine => Urate. Reaction R02103 (115918813, 576712, 585597, xdh, 756453), as in step 7 of module M00958. Alternatively: Reaction R02107 (115918813, 576712, 585597, xdh, 756453), as in step 7 of module M00958.

[Deoxyribonucleotide biosynthesis, ADP/GDP/CDP/UDP => dATP/dGTP/dCTP/dUTP (module M00053, complete in this genome)]
1) ADP => dADP. dADP + Thioredoxin disulfide + H2O <=> Thioredoxin + ADP (R02017, EC 1.17.4.1). Catalysed by ribonucleoside-diphosphate reductase subunit M1: rrm1 (581431); ribonucleoside-diphosphate reductase subunit M2: 577596, 594140.
2) dADP <=> dATP. ATP + dADP <=> ADP + dATP (R01137, EC 2.7.4.6). Catalysed by nucleoside-diphosphate kinase: 105438171, nme6, nme7, 594617; adenylate/nucleoside-diphosphate kinase: ak9.
3) New starting compound: GDP => dGDP. dGDP + Thioredoxin disulfide + H2O <=> GDP + Thioredoxin (R02019, EC 1.17.4.1). Catalysed by ribonucleoside-diphosphate reductase subunit M1: rrm1; ribonucleoside-diphosphate reductase subunit M2: 577596, 594140.
4) dGDP <=> dGTP. ATP + dGDP <=> ADP + dGTP (R01857, EC 2.7.4.6). Catalysed by nucleoside-diphosphate kinase: 105438171, nme6, nme7, 594617; adenylate/nucleoside-diphosphate kinase: ak9.
5) New starting compound: CDP => dCDP. dCDP + Thioredoxin disulfide + H2O <=> Thioredoxin + CDP (R02024, EC 1.17.4.1). Catalysed by ribonucleoside-diphosphate reductase subunit M1: rrm1; ribonucleoside-diphosphate reductase subunit M2: 577596, 594140.
6) dCDP => dCTP. ATP + dCDP <=> ADP + dCTP (R02326, EC 2.7.4.6). Catalysed by nucleoside-diphosphate kinase: 105438171, nme6, nme7, 594617; adenylate/nucleoside-diphosphate kinase: ak9.
7) New starting compound: UDP => dUDP. dUDP + Thioredoxin disulfide + H2O <=> Thioredoxin + UDP (R02018, EC 1.17.4.1). Catalysed by ribonucleoside-diphosphate reductase subunit M1: rrm1; ribonucleoside-diphosphate reductase subunit M2: 577596, 594140.
8) dUDP => dUTP. ATP + dUDP <=> ADP + dUTP (R02331, EC 2.7.4.6). Catalysed by nucleoside-diphosphate kinase: 105438171, nme6, nme7, 594617; adenylate/nucleoside-diphosphate kinase: ak9.

[Further reactions]
D-Ribose 5-phosphate => 5-Phospho-alpha-D-ribose 1-diphosphate. ATP + D-Ribose 5-phosphate <=> AMP + 5-Phospho-alpha-D-ribose 1-diphosphate (R01049, EC 2.7.6.1). Catalysed by ribose-phosphate pyrophosphokinase: 585120.
1-(5'-Phosphoribosyl)-5-amino-4-imidazolecarboxamide <=> 5-Amino-4-imidazolecarboxyamide. 1-(5'-Phosphoribosyl)-5-amino-4-imidazolecarboxamide + Diphosphate <=> 5-Amino-4-imidazolecarboxyamide + 5-Phospho-alpha-D-ribose 1-diphosphate (R04378, EC 2.4.2.7). Catalysed by adenine phosphoribosyltransferase: aprt (583890).
Hypoxanthine => IMP. IMP + Diphosphate <=> Hypoxanthine + 5-Phospho-alpha-D-ribose 1-diphosphate (R01132, EC 2.4.2.8). Catalysed by hypoxanthine phosphoribosyltransferase: hprt1 (584371).
Adenine <=> Deoxyadenosine. Deoxyadenosine + Orthophosphate <=> Adenine + 2-Deoxy-D-ribose 1-phosphate (R02557, EC 2.4.2.1). Catalysed by purine-nucleoside phosphorylase: 578392, 585994.
dAMP <=> dADP. ATP + dAMP <=> ADP + dADP (R01547, EC 2.7.4.3). Catalysed by adenylate kinase: ak7, ak8, 592650, 753458; adenylate kinase: ak6; adenylate/nucleoside-diphosphate kinase: ak9.
dAMP <=> Deoxyadenosine. dAMP + H2O <=> Deoxyadenosine + Orthophosphate (R02088, EC 3.1.3.5, 3.1.3.89). Catalysed by 5'-nucleotidase: 591937, nt5c2; 5'-deoxynucleotidase: hddc2 (100889292); 5'-nucleotidase: 105441125, 105442306, 590091, 753743.
Deoxyadenosine => Deoxyinosine. Deoxyadenosine + H2O <=> Deoxyinosine + Ammonia (R02556, EC 3.5.4.4). Catalysed by adenosine deaminase: 580201, 586781; adenosine deaminase CECR1: 100894124, 583310.
Deoxyinosine <=> Hypoxanthine. Deoxyinosine + Orthophosphate <=> Hypoxanthine + 2-Deoxy-D-ribose 1-phosphate (R02748, EC 2.4.2.1). Catalysed by purine-nucleoside phosphorylase: 578392, 585994.
Adenine => 8-Hydroxyadenine. Adenine + NAD+ + H2O <=> 8-Hydroxyadenine + NADH + H+ (R12987, EC 1.17.1.4). Catalysed by xanthine dehydrogenase/oxidase: 115918813, 576712, 585597, xdh, 756453.
8-Hydroxyadenine => 2,8-Dihydroxyadenine. 8-Hydroxyadenine + NAD+ + H2O <=> 2,8-Dihydroxyadenine + NADH + H+ (R12988, EC 1.17.1.4). Catalysed by xanthine dehydrogenase/oxidase: 115918813, 576712, 585597, xdh, 756453.
8-Hydroxyadenine => 2,8-Dihydroxyadenine. 8-Hydroxyadenine + H2O + Oxygen <=> 2,8-Dihydroxyadenine + Hydrogen peroxide (R12990, EC 1.17.3.2). Catalysed by xanthine dehydrogenase/oxidase: 115918813, 576712, 585597, xdh, 756453.
Adenine => 8-Hydroxyadenine. Adenine + H2O + Oxygen <=> 8-Hydroxyadenine + Hydrogen peroxide (R12989, EC 1.17.3.2). Catalysed by xanthine dehydrogenase/oxidase: 115918813, 576712, 585597, xdh, 756453.
AMP <=> Adenine. AMP + Diphosphate <=> Adenine + 5-Phospho-alpha-D-ribose 1-diphosphate (R00190, EC 2.4.2.7). Catalysed by adenine phosphoribosyltransferase: aprt.
Adenosine <=> AMP. ATP + Adenosine <=> ADP + AMP (R00185, EC 2.7.1.20). Catalysed by adenosine kinase: adk (580959), 764505.
Adenosine <=> Adenine. Adenosine + Orthophosphate <=> Adenine + alpha-D-Ribose 1-phosphate (R01561, EC 2.4.2.1). Catalysed by purine-nucleoside phosphorylase: 578392, 585994.
Xanthine => Xanthosine 5'-phosphate. Xanthosine 5'-phosphate + Diphosphate <=> Xanthine + 5-Phospho-alpha-D-ribose 1-diphosphate (R02142, EC 2.4.2.8). Catalysed by hypoxanthine phosphoribosyltransferase: hprt1.
Xanthosine 5'-phosphate => Xanthosine. Xanthosine 5'-phosphate + H2O <=> Xanthosine + Orthophosphate (R02719, EC 3.1.3.5). Catalysed by 5'-nucleotidase: 591937, nt5c2; 5'-nucleotidase: 105441125, 105442306, 590091, 753743.
Xanthosine <=> Xanthine. Xanthosine + Orthophosphate <=> Xanthine + alpha-D-Ribose 1-phosphate (R02297, EC 2.4.2.1). Catalysed by purine-nucleoside phosphorylase: 578392, 585994.
Urea => HCO3- + Ammonia. Urea + 2 H2O <=> HCO3- + 2 Ammonia (R13420, EC 3.5.1.5). Catalysed by urease: 583434.
P1,P4-Bis(5'-adenosyl)tetraphosphate => ATP. P1,P4-Bis(5'-adenosyl)tetraphosphate + H2O <=> ATP + AMP (R00184, EC 3.6.1.17). Catalysed by bis(5'-nucleosidyl)-tetraphosphatase: 756144, 756973.
ATP => ADP. ATP + H2O <=> ADP + Orthophosphate (R00086, EC 3.6.1.15). Catalysed by nucleoside-triphosphatase: ntpcr (592174).
ATP => AMP. ATP + H2O <=> AMP + Diphosphate (R00087, EC 3.6.1.9). Catalysed by ectonucleotide pyrophosphatase/phosphodiesterase family member 1/3: 579858, 591232.
ATP => 3',5'-Cyclic AMP. ATP <=> 3',5'-Cyclic AMP + Diphosphate (R00089, EC 4.6.1.1). Catalysed by adenylate cyclase 2: 575180; adenylate cyclase 3: 582454; adenylate cyclase 5: 582776; adenylate cyclase 9: 115918037; adenylate cyclase 10: adcy10 (574069).
3',5'-Cyclic AMP => AMP. 3',5'-Cyclic AMP + H2O <=> AMP (R00191, EC 3.1.4.17, 3.1.4.53). Catalysed by cAMP-specific phosphodiesterase 4: 100888624, 579864; dual 3',5'-cyclic-AMP and -GMP phosphodiesterase 11: 115919281, 577841, 755676; calcium/calmodulin-dependent 3',5'-cyclic nucleotide phosphodiesterase: PDE1 (576425); cGMP-dependent 3',5'-cyclic phosphodiesterase: 115922298, 594283; high affinity cAMP-specific 3',5'-cyclic phosphodiesterase 7: 115922934; high affinity cAMP-specific and IBMX-insensitive 3',5'-cyclic phosphodiesterase 8: 591166; cAMP and cAMP-inhibited cGMP 3',5'-cyclic phosphodiesterase 10: 105436467, 584165, pde10a (592747); cGMP-inhibited 3',5'-cyclic phosphodiesterase A: 589178.
GMP => IMP. IMP + Ammonia + NADP+ <=> GMP + NADPH + H+ (R01134, EC 1.7.1.7). Catalysed by GMP reductase: 754448.
Guanine => GMP. GMP + Diphosphate <=> Guanine + 5-Phospho-alpha-D-ribose 1-diphosphate (R01229, EC 2.4.2.8). Catalysed by hypoxanthine phosphoribosyltransferase: hprt1.
GDP => GMP. GDP + H2O <=> GMP + Orthophosphate (R00328, EC 3.6.1.6). Catalysed by ectonucleoside triphosphate diphosphohydrolase 5/6: 576801; soluble calcium-activated nucleotidase 1: cant1 (587808); ectonucleoside triphosphate diphosphohydrolase 4: 115918638, 580175.
dGTP => dGMP. dGTP + H2O <=> dGMP + Diphosphate (R01855, EC 3.6.1.-). Catalysed by XTP/dITP diphosphohydrolase: itpa (583647).
dGMP <=> Deoxyguanosine. dGMP + H2O <=> Deoxyguanosine + Orthophosphate (R01968, EC 3.1.3.5, 3.1.3.89). Catalysed by 5'-nucleotidase: 591937, nt5c2; 5'-deoxynucleotidase: hddc2; 5'-nucleotidase: 105441125, 105442306, 590091, 753743.
dGMP <=> dGDP. ATP + dGMP <=> ADP + dGDP (R02090, EC 2.7.4.8). Catalysed by guanylate kinase: guk1.
N6-Succino-2-amino-2'-deoxyadenylate => dZMP. N6-Succino-2-amino-2'-deoxyadenylate <=> dZMP + Fumarate (R12851, EC 4.3.2.2). Catalysed by adenylosuccinate lyase: 115917983, 593658.
dZMP => dZDP. dZMP + ATP <=> dZDP + ADP (R12852, EC 2.7.4.8). Catalysed by guanylate kinase: guk1.
dZDP => dZTP. dZDP + ATP <=> dZTP + ADP (R12853, EC 2.7.4.6). Catalysed by nucleoside-diphosphate kinase: 105438171, nme6, nme7, 594617.
Deoxyguanosine <=> Guanine. Deoxyguanosine + Orthophosphate <=> Guanine + 2-Deoxy-D-ribose 1-phosphate (R01969, EC 2.4.2.1). Catalysed by purine-nucleoside phosphorylase: 578392, 585994.
GTP => GMP. GTP + H2O <=> GMP + Diphosphate (R00426, EC 3.6.1.9). Catalysed by ectonucleotide pyrophosphatase/phosphodiesterase family member 1/3: 579858, 591232.
Guanosine 3',5'-bis(diphosphate) <=> GDP. Guanosine 3',5'-bis(diphosphate) + H2O <=> GDP + Diphosphate (R00336, EC 3.1.7.2). Catalysed by guanosine-3',5'-bis(diphosphate) 3'-pyrophosphohydrolase: hddc3 (579637).
GTP => 3',5'-Cyclic GMP. GTP <=> 3',5'-Cyclic GMP + Diphosphate (R00434, EC 4.6.1.1, 4.6.1.2). Catalysed by guanylate cyclase, other: 100892109, 373321, 576733, 579339, 756941; adenylate cyclase 2: 575180; adenylate cyclase 3: 582454; adenylate cyclase 5: 582776; adenylate cyclase 9: 115918037; adenylate cyclase 10: adcy10; guanylate cyclase soluble subunit alpha: gucy1a2 (100889569); guanylate cyclase soluble subunit beta: 100890426, 115921429, 115921433, 579464, gucy1b1 (581605), 589539; atrial natriuretic peptide receptor 1: 576434, 577615, 581820, 582837; atrial natriuretic peptide receptor 2: 100889870, 100893963.
3',5'-Cyclic GMP => GMP. 3',5'-Cyclic GMP + H2O <=> GMP (R01234, EC 3.1.4.17, 3.1.4.35). Catalysed by dual 3',5'-cyclic-AMP and -GMP phosphodiesterase 11: 115919281, 577841, 755676; calcium/calmodulin-dependent 3',5'-cyclic nucleotide phosphodiesterase: PDE1; retinal rod rhodopsin-sensitive cGMP 3',5'-cyclic phosphodiesterase subunit delta: pde6d (753612); high affinity cGMP-specific 3',5'-cyclic phosphodiesterase 9: pde9a (589578), 590245; cGMP-specific 3',5'-cyclic phosphodiesterase, invertebrate: pde5 (582146); cGMP-dependent 3',5'-cyclic phosphodiesterase: 115922298, 594283; cAMP and cAMP-inhibited cGMP 3',5'-cyclic phosphodiesterase 10: 105436467, 584165, pde10a; cGMP-inhibited 3',5'-cyclic phosphodiesterase A: 589178.
GTP => P1,P4-Bis(5'-guanosyl) tetraphosphate. P1,P4-Bis(5'-guanosyl) tetraphosphate + H2O <=> GTP + GMP (R01232, EC 3.6.1.17). Catalysed by bis(5'-nucleosidyl)-tetraphosphatase: 756144, 756973.
P1,P3-Bis(5'-adenosyl) triphosphate => ADP. P1,P3-Bis(5'-adenosyl) triphosphate + H2O <=> ADP + AMP (R00187, EC 3.6.1.29). Catalysed by bis(5'-adenosyl)-triphosphatase: fhit (100888568).
IDP <=> ITP. ATP + IDP <=> ADP + ITP (R00722, EC 2.7.4.6). Catalysed by nucleoside-diphosphate kinase: 105438171, nme6, nme7, 594617; adenylate/nucleoside-diphosphate kinase: ak9.
ITP => IMP. ITP + H2O <=> IMP + Diphosphate (R00720, EC 3.6.1.66). Catalysed by XTP/dITP diphosphohydrolase: itpa.
IDP => IMP. IDP + H2O <=> IMP + Orthophosphate (R00961, EC 3.6.1.6). Catalysed by ectonucleoside triphosphate diphosphohydrolase 5/6: 576801; soluble calcium-activated nucleotidase 1: cant1; ectonucleoside triphosphate diphosphohydrolase 4: 115918638, 580175.
ADP-ribose => D-Ribose 5-phosphate. ADP-ribose + H2O <=> AMP + D-Ribose 5-phosphate (R01054, EC 3.6.1.13). Catalysed by ADP-ribose diphosphatase / 8-oxo-dGDP phosphatase / ADP-D-ribose pyrophosphorylase: nudt5 (580253); ADP-ribose diphosphatase: 115926883, 756760.
alpha-D-Ribose 1-phosphate <=> D-Ribose 5-phosphate (R01057, EC 5.4.2.2, 5.4.2.7). Catalysed by phosphoglucomutase: 575075; phosphoglucomutase / phosphopentomutase: 763027.
P1,P4-Bis(5'-xanthosyl) tetraphosphate => XTP. P1,P4-Bis(5'-xanthosyl) tetraphosphate + H2O <=> XTP + Xanthosine 5'-phosphate (R02805, EC 3.6.1.17). Catalysed by bis(5'-nucleosidyl)-tetraphosphatase: 756144, 756973.
XTP => Xanthosine 5'-phosphate. XTP + H2O <=> Xanthosine 5'-phosphate + Diphosphate (R02720, EC 3.6.1.66). Catalysed by XTP/dITP diphosphohydrolase: itpa.
dIDP <=> dITP. ATP + dIDP <=> ADP + dITP (R03530, EC 2.7.4.6). Catalysed by nucleoside-diphosphate kinase: 105438171, nme6, nme7, 594617; adenylate/nucleoside-diphosphate kinase: ak9.
dITP => 2'-Deoxyinosine 5'-phosphate. dITP + H2O <=> 2'-Deoxyinosine 5'-phosphate + Diphosphate (R03531, EC 3.6.1.66). Catalysed by XTP/dITP diphosphohydrolase: itpa.
Sulfate => Adenylyl sulfate. ATP + Sulfate <=> Diphosphate + Adenylyl sulfate (R00529, EC 2.7.7.4). Catalysed by 3'-phosphoadenosine 5'-phosphosulfate synthase: 115918136, 576349.
Adenylyl sulfate => 3'-Phosphoadenylyl sulfate. ATP + Adenylyl sulfate <=> ADP + 3'-Phosphoadenylyl sulfate (R00509, EC 2.7.1.25). Catalysed by 3'-phosphoadenosine 5'-phosphosulfate synthase: 115918136, 576349.

[Compounds on the reference map, across all species]
ATP; ADP; CO2; Ammonia; AMP; GDP; Glycine; DNA; GTP; RNA; Glyoxylate; 3'-Phosphoadenylyl sulfate; Adenosine 3',5'-bisphosphate; Sulfate; L-Glutamine; ITP; Urea; IDP; D-Ribose 5-phosphate; 5-Phospho-alpha-D-ribose 1-diphosphate; IMP; dATP; GMP; Adenine; Carbamoyl phosphate; dADP; Oxalate; Adenosine; Adenylyl sulfate; Guanine; Hypoxanthine; dGTP; HCO3-; Inosine; ADP-ribose; Deoxyguanosine; dAMP; dGDP; dGMP; Urate; Xanthine; Guanosine; Allantoate; Deoxyadenosine; 3',5'-Cyclic AMP; (S)-Ureidoglycolate; alpha-D-Ribose 1-phosphate; Xanthosine 5'-phosphate; XTP; Oxalureate; 3',5'-Cyclic GMP; Guanosine 3',5'-bis(diphosphate); P1,P4-Bis(5'-adenosyl)tetraphosphate; P1,P4-Bis(5'-guanosyl) tetraphosphate; dIDP; dITP; 3'-AMP; Oxamate; Xanthosine; (S)-Ureidoglycine; (R)(-)-Allantoin; (S)-Allantoin; 2',3'-Cyclic AMP; N-Formiminoglycine; 5-Phosphoribosylamine; Aminoimidazole ribotide; Adenosine tetraphosphate; Inosine 5'-tetraphosphate; N6-(1,2-Dicarboxyethyl)-AMP; 5'-Phosphoribosylglycinamide; 5-Amino-4-imidazolecarboxyamide; 5'-Phosphoribosyl-N-formylglycinamide; P1,P4-Bis(5'-xanthosyl) tetraphosphate; Guanosine 3'-diphosphate 5'-triphosphate; 2-(Formamido)-N1-(5'-phosphoribosyl)acetamidine; 1-(5'-Phosphoribosyl)-5-amino-4-imidazolecarboxamide; 1-(5'-Phosphoribosyl)-5-formamido-4-imidazolecarboxamide; 1-(5-Phospho-D-ribosyl)-5-amino-4-imidazolecarboxylate; 1-(5'-Phosphoribosyl)-5-amino-4-(N-succinocarboxamide)-imidazole; 5-Aminoimidazole; Deoxyinosine; Urate-3-ribonucleoside; 5-Ureido-4-imidazole carboxylate; 5-Amino-4-imidazole carboxylate; Acetyl adenylate; Guanosine 3'-phosphate; 2',3'-Cyclic GMP; Imidazolone; 2'-Deoxyinosine 5'-phosphate; P1,P3-Bis(5'-adenosyl) triphosphate; 5'-Benzoylphosphoadenosine; 5'-Butyrylphosphoinosine; 5-Hydroxyisourate; 5-Hydroxy-2-oxo-4-ureido-2,5-dihydro-1H-imidazole-5-carboxylate; 5-Carboxyamino-1-(5-phospho-D-ribosyl)imidazole; N6-Succino-2-amino-2'-deoxyadenylate; dZMP; dZDP; dZTP; 8-Hydroxyadenine; 2,8-Dihydroxyadenine

[Modules complete in this genome]
De novo purine biosynthesis, PRPP + glutamine => IMP (M00048)
Adenine ribonucleotide biosynthesis, IMP => ADP,ATP (M00049)
Guanine ribonucleotide biosynthesis, IMP => GDP,GTP (M00050)
Deoxyribonucleotide biosynthesis, ADP/GDP/CDP/UDP => dATP/dGTP/dCTP/dUTP (M00053)
PRPP biosynthesis, ribose-5P => PRPP (M00005)
Purine degradation, xanthine => urea (M00546)
Guanine ribonucleotide degradation, GMP => Urate (M00959)
Adenine ribonucleotide degradation, AMP => Urate (M00958)

[Related pathways]
Pentose phosphate pathway; Arginine biosynthesis; Alanine, aspartate and glutamate metabolism; Glycine, serine and threonine metabolism; Histidine metabolism; Glyoxylate and dicarboxylate metabolism; Thiamine metabolism; Riboflavin metabolism; Folate biosynthesis
